L-phenylalanine biosynthesis in Candidatus Nanosynbacter featherlites

Class: Amino-acid biosynthesis. Proteins placed by automatic annotation (unreviewed entries).

Sub-pathway: phenylpyruvate from prephenate
Step 1 of 1: prephenate dehydratase (EC 4.2.1.51). Genes: FBF37_00365 (A0A4P9A2E3)
  prephenate + H(+) = 3-phenylpyruvate + CO2 + H2O [RHEA:21648]
